# Protein homeostasis > proteolysis > metallopeptidase activities > FtsH endopeptidase activities > FtsH plastidial protease complexes > component FtsH1/2/5/6/8

Organism: Eucalyptus grandis
Source: MapMan bin assignment (PLAZA 5.0)

Genes assigned to this bin (3):
- LOC104421994 (ATP-dependent zinc metalloprotease FTSH 6, chloroplastic)
- LOC104441433 (ATP-dependent zinc metalloprotease FTSH 2, chloroplastic)
- LOC104448516 (ATP-dependent zinc metalloprotease FTSH, chloroplastic)

Identifier: 19.4.5.8.2.1
Parent bin: Protein homeostasis > proteolysis > metallopeptidase activities > FtsH endopeptidase activities > FtsH plastidial protease complexes
